# Amino sugar and nucleotide sugar metabolism - Halobacillus amylolyticus
KEGG pathway hamy00520
Organism: Halobacillus amylolyticus (Prokaryotes > Bacteria > Bacilli > Halobacillus)
Derived from the reference map by orthology, which does not show that the pathway is active here.
Class: Metabolism > Glycan biosynthesis and metabolism

UDP-MurNAc biosynthesis, Fru-6P => UDP-MurNAc (module M00995, complete in this genome):
1. D-Fructose 6-phosphate => D-Glucosamine 6-phosphate. L-Glutamine + D-Fructose 6-phosphate <=> L-Glutamate + D-Glucosamine 6-phosphate (R00768, EC 2.6.1.16). Catalysed by glutamine---fructose-6-phosphate transaminase (isomerizing): glmS (MUO15_12845).
2. D-Glucosamine 6-phosphate <=> alpha-D-Glucosamine 1-phosphate. alpha-D-Glucosamine 1-phosphate <=> D-Glucosamine 6-phosphate (R02060, EC 5.4.2.10). Catalysed by phosphoglucosamine mutase: glmM (MUO15_12850).
3. alpha-D-Glucosamine 1-phosphate => N-Acetyl-alpha-D-glucosamine 1-phosphate. Acetyl-CoA + alpha-D-Glucosamine 1-phosphate <=> CoA + N-Acetyl-alpha-D-glucosamine 1-phosphate (R05332, EC 2.3.1.157). Catalysed by bifunctional UDP-N-acetylglucosamine pyrophosphorylase / glucosamine-1-phosphate N-acetyltransferase: glmU (MUO15_13695).
4. N-Acetyl-alpha-D-glucosamine 1-phosphate => UDP-N-acetyl-alpha-D-glucosamine. UTP + N-Acetyl-alpha-D-glucosamine 1-phosphate <=> Diphosphate + UDP-N-acetyl-alpha-D-glucosamine (R00416, EC 2.7.7.23). Catalysed by bifunctional UDP-N-acetylglucosamine pyrophosphorylase / glucosamine-1-phosphate N-acetyltransferase: glmU.
5. UDP-N-acetyl-alpha-D-glucosamine => UDP-N-acetyl-3-(1-carboxyvinyl)-D-glucosamine. Phosphoenolpyruvate + UDP-N-acetyl-alpha-D-glucosamine <=> UDP-N-acetyl-3-(1-carboxyvinyl)-D-glucosamine + Orthophosphate (R00660, EC 2.5.1.7). Catalysed by UDP-N-acetylglucosamine 1-carboxyvinyltransferase: MUO15_16790, murA (MUO15_16950).
6. UDP-N-acetyl-3-(1-carboxyvinyl)-D-glucosamine => UDP-N-acetylmuramate. UDP-N-acetylmuramate + NAD+ <=> UDP-N-acetyl-3-(1-carboxyvinyl)-D-glucosamine + NADH + H+ (R03191, EC 1.3.1.98). Catalysed by UDP-N-acetylmuramate dehydrogenase: murB (MUO15_19700). Alternatively: UDP-N-acetylmuramate + NADP+ <=> UDP-N-acetyl-3-(1-carboxyvinyl)-D-glucosamine + NADPH + H+ (R03192, EC 1.3.1.98). Catalysed by UDP-N-acetylmuramate dehydrogenase: murB.

UDP-Glc biosynthesis, Glc => UDP-Glc (module M00549, complete in this genome):
1. alpha-D-Glucose => alpha-D-Glucose 6-phosphate. ATP + alpha-D-Glucose <=> ADP + alpha-D-Glucose 6-phosphate (R01786, EC 2.7.1.2). Catalysed by glucokinase: MUO15_01930.
2. alpha-D-Glucose 6-phosphate <=> D-Glucose 1-phosphate. D-Glucose 1-phosphate <=> alpha-D-Glucose 6-phosphate (R00959, EC 5.4.2.2). Catalysed by phosphoglucomutase: MUO15_19005.
3. D-Glucose 1-phosphate <=> UDP-glucose. UTP + D-Glucose 1-phosphate <=> Diphosphate + UDP-glucose (R00289, EC 2.7.7.9). Catalysed by UTP--glucose-1-phosphate uridylyltransferase: galU (MUO15_10360), galU (MUO15_17165), galU (MUO15_19035), galU (MUO15_19280).

UDP-Gal biosynthesis, Gal => UDP-Gal (module M00554, complete in this genome):
1. alpha-D-Galactose => alpha-D-Galactose 1-phosphate. ATP + alpha-D-Galactose <=> ADP + alpha-D-Galactose 1-phosphate (R01092, EC 2.7.1.6). Catalysed by galactokinase: MUO15_17395, MUO15_18775.
2. alpha-D-Galactose 1-phosphate <=> UDP-alpha-D-galactose. UDP-glucose + alpha-D-Galactose 1-phosphate <=> D-Glucose 1-phosphate + UDP-alpha-D-galactose (R00955, EC 2.7.7.12). Catalysed by UDPglucose--hexose-1-phosphate uridylyltransferase: galT (MUO15_17405), galT (MUO15_18785).

Further reactions:
  UDP-glucose => UDP-glucuronate. UDP-glucose + H2O + 2 NAD+ <=> UDP-glucuronate + 2 NADH + 2 H+ (R00286, EC 1.1.1.22). Catalysed by UDPglucose 6-dehydrogenase: MUO15_17170.
  UDP-glucose <=> UDP-alpha-D-galactose (R00291, EC 5.1.3.2). Catalysed by UDP-glucose 4-epimerase: galE (MUO15_10335), galE (MUO15_17235), galE (MUO15_17400), MUO15_18460, galE (MUO15_18780).
  D-Glucosamine 6-phosphate => D-Fructose 6-phosphate. D-Glucosamine 6-phosphate + H2O <=> D-Fructose 6-phosphate + Ammonia (R00765, EC 3.5.99.6). Catalysed by glucosamine-6-phosphate deaminase: nagB (MUO15_11870).
  UDP-N-acetyl-alpha-D-glucosamine <=> UDP-N-acetyl-D-mannosamine (R00420, EC 5.1.3.14). Catalysed by UDP-N-acetylglucosamine 2-epimerase (non-hydrolysing): wecB (MUO15_16885).
  N-Acetyl-D-glucosamine 6-phosphate => D-Glucosamine 6-phosphate. N-Acetyl-D-glucosamine 6-phosphate + H2O <=> D-Glucosamine 6-phosphate + Acetate (R02059, EC 3.5.1.25). Catalysed by N-acetylglucosamine-6-phosphate deacetylase: nagA (MUO15_11875).
  N-Acetyl-D-glucosamine => N-Acetyl-D-glucosamine 6-phosphate. Protein N(pi)-phospho-L-histidine + N-Acetyl-D-glucosamine <=> Protein histidine + N-Acetyl-D-glucosamine 6-phosphate (R05199, EC 2.7.1.193). Catalysed by sugar PTS system EIIA component: MUO15_15855, MUO15_16120; N-acetylglucosamine PTS system EIICBA or EIICB component: nagE (MUO15_11880).
  Chitobiose => N-Acetyl-D-glucosamine. Chitobiose + H2O <=> 2 N-Acetyl-D-glucosamine (R00022, EC 3.2.1.52). Catalysed by beta-N-acetylhexosaminidase: MUO15_12995.
  N-Acetylmuramic acid 6-phosphate <=> N-Acetyl-D-glucosamine 6-phosphate. (R)-Lactate + N-Acetyl-D-glucosamine 6-phosphate <=> N-Acetylmuramic acid 6-phosphate + H2O (R08555, EC 4.2.1.126). Catalysed by N-acetylmuramic acid 6-phosphate etherase: murQ (MUO15_18910).
  N-Acetylmuramate => N-Acetylmuramic acid 6-phosphate. N-Acetylmuramate + Protein N(pi)-phospho-L-histidine <=> N-Acetylmuramic acid 6-phosphate + Protein histidine (R08559, EC 2.7.1.192). Catalysed by sugar PTS system EIIA component: MUO15_15855, MUO15_16120.
  alpha-D-Glucose 6-phosphate <=> beta-D-Fructose 6-phosphate (R02740, EC 5.3.1.9). Catalysed by glucose-6-phosphate isomerase: MUO15_20165.
  alpha-D-Glucose 6-phosphate <=> D-Fructose 6-phosphate (R13199, EC 5.3.1.9). Catalysed by glucose-6-phosphate isomerase: MUO15_20165.
  D-Glucose 1-phosphate => dTDP-glucose. dTTP + D-Glucose 1-phosphate <=> Diphosphate + dTDP-glucose (R02328, EC 2.7.7.24). Catalysed by glucose-1-phosphate thymidylyltransferase: rfbA (MUO15_05930).
  UDP-glucose => UDP-6-sulfoquinovose. UDP-glucose + Sulfite <=> UDP-6-sulfoquinovose + H2O (R05775, EC 3.13.1.1). Catalysed by UDP-sulfoquinovose synthase: MUO15_03405.
  1,4-beta-D-Xylan => D-Xylose. D-Xylose + 1,4-beta-D-Xylan <=> 1,4-beta-D-Xylan + H2O (R01433, EC 3.2.1.37). Catalysed by xylan 1,4-beta-xylosidase: MUO15_17830.
  D-Fructose => D-Fructose 6-phosphate. ATP + D-Fructose <=> ADP + D-Fructose 6-phosphate (R00760, EC 2.7.1.4). Catalysed by fructokinase: MUO15_18225.
  D-Glucose => alpha-D-Glucose 6-phosphate. Protein N(pi)-phospho-L-histidine + D-Glucose <=> Protein histidine + alpha-D-Glucose 6-phosphate (R02738, EC 2.7.1.199). Catalysed by sugar PTS system EIIA component: MUO15_15855, MUO15_16120; glucose PTS system EIICBA or EIICB component: ptsG (MUO15_07695).

Modules complete in this genome:
  UDP-Glc biosynthesis, Glc => UDP-Glc (M00549)
  UDP-Gal biosynthesis, Gal => UDP-Gal (M00554)
  UDP-GlcNAc biosynthesis, prokaryotes, Fru-6P => UDP-GlcNAc (M00909)
  UDP-MurNAc biosynthesis, Fru-6P => UDP-MurNAc (M00995)
